Organism: Blastomonas ursincola. Proteins placed by automatic annotation (unreviewed entries).

Member: glucosamine-1-phosphate N-acetyltransferase (EC 2.3.1.157); UDP-N-acetylglucosamine diphosphorylase (EC 2.7.7.23). Genes: glmU (FG486_10425, A0A7V8RE12)
  alpha-D-glucosamine 1-phosphate + acetyl-CoA = N-acetyl-alpha-D-glucosamine 1-phosphate + CoA + H(+) [RHEA:13725]
  N-acetyl-alpha-D-glucosamine 1-phosphate + UTP + H(+) = UDP-N-acetyl-alpha-D-glucosamine + diphosphate [RHEA:13509]

Pathway: LPS lipid A biosynthesis (bacterial outer membrane biogenesis) in Blastomonas ursincola.
